A pathway in Gallus gallus.

How the pathway is wired (the order is not curated; it follows the arrows of the diagram):
1. STAT3 -- STAT3
2. STAT3 -- STAT3 [nucleus]
3. STAT3 [extracellular region] -- STAT3 [extracellular region]
4. STAT3 [extracellular region] -- 2xSTAT3 complex
5. 2xSTAT3 complex leads to [Proliferation] [extracellular region]
6. IL10 [extracellular region] inhibits [Proliferation] [extracellular region]
7. STAT3 leads to [Cell cycle progression]

Also drawn, without a connecting line: FGFR4 [extracellular region]

Members (3): IL10, STAT3, FGFR4

This is the pathway: FGFR4 p.G388R signaling
Organism: Gallus gallus. WikiPathways WP5428.
This pathway was inferred from Homo sapiens pathway WP5428.gpml (WP5428_r141656) with a 100.0% conversion rate.
Classified as: malignant cell; cancer pathway; fibroblast growth factor signaling pathway; effector CD8-positive, alpha-beta T cell; neoplastic cell; regulatory T cell

A germline variant, rs351855-G/A, in FGFR (c.1162G>A, p.Gly388Arg), activates the proximal STAT3 signaling pathway. This germline receptor variant, FGFR p.Gly388Arg, recruits STAT3 to inner cell membranes, resulting in increased levels of STAT3 tyrosine phosphorylation. This heritable variant-specific signaling pathway enhances both tumor-intrinsic proliferation and tumor-extrinsic immune evasion within the tumor microenvironment.
The tumor-intrinsic molecular function is driven by elevated levels of tyrosine-phosphorylated STAT3 in tumor cells, promoting cell division and enhancing proliferation. Meanwhile, the tumor-extrinsic molecular function is influenced by increased levels of tyrosine-phosphorylated STAT3 in regulatory T cells and CD8 T cells. This activates the STAT3 signaling pathway predominantly in Tregs and alters the Treg/CD8 T cell ratio in lymphoid organs, thereby limiting immune surveillance within the tumor microenvironment.

Linked pathways: Cell cycle progression; Proliferation
Diagram labels: Lymph node; Regulatory T cell; Tumor cell; CD8 T cell; Tumor-extrinsic gain-of-function by FGFR4 p.Gly388Arg; Tumor-intrinsic gain-of-function by FGFR4 p.Gly388Arg; Tumor tissue; Tregs
Literature for components:
- IL10: PMID 11244051
- STAT3: PMID 17186030
- FGFR4: PMID 26675719
References:
- Raskov H et al. (2021) Cytotoxic CD8(+) T cells in cancer and cancer immunotherapy. Br J Cancer. PMID 32929195
- Ulaganathan VK et al. (2016) Membrane-proximal binding of STAT3 revealed by cancer-associated receptor variants. Mol Cell Oncol. PMID 27314095
- Moore KW et al. (2001) Interleukin-10 and the interleukin-10 receptor. Annu Rev Immunol. PMID 11244051
- Ulaganathan VK et al. (2015) Germline variant FGFR4 p.G388R exposes a membrane-proximal STAT3 binding site. Nature. PMID 26675719
- Shao H et al. (2004) Structural requirements for signal transducer and activator of transcription 3 binding to phosphotyrosine ligands containing the YXXQ motif. J Biol Chem. PMID 14966128
- Kogan D et al. (2018) STAT3-enhancing germline mutations contribute to tumor-extrinsic immune evasion. J Clin Invest. PMID 29438108
- Yu H et al. (2007) Crosstalk between cancer and immune cells: role of STAT3 in the tumour microenvironment. Nat Rev Immunol. PMID 17186030